Organism: Metabacillus sediminilitoris. Proteins placed by automatic annotation (unreviewed entries).

Sub-pathway: 3-deoxy-D-manno-octulosonate from D-ribulose 5-phosphate
Step 2 of 3: 3-deoxy-8-phosphooctulonate synthase (EC 2.5.1.55). Genes: kdsA (E6W99_06015, A0A4S4C1E2)
  D-arabinose 5-phosphate + phosphoenolpyruvate + H2O = 3-deoxy-alpha-D-manno-2-octulosonate-8-phosphate + phosphate [RHEA:14053]

Pathway: 3-deoxy-D-manno-octulosonate biosynthesis (carbohydrate biosynthesis) in Metabacillus sediminilitoris.
